L-serine biosynthesis in Oidiodendron maius Zn

Class: Amino-acid biosynthesis. Proteins placed by automatic annotation (unreviewed entries).

Sub-pathway: L-serine from 3-phospho-D-glycerate
Step 1 of 3: phosphoglycerate dehydrogenase (EC 1.1.1.95). Genes: OIDMADRAFT_103986 (A0A0C3DHC1)
  (2R)-3-phosphoglycerate + NAD(+) = 3-phosphooxypyruvate + NADH + H(+) [RHEA:12641]
Step 2 of 3: phosphoserine transaminase (EC 2.6.1.52). Genes: OIDMADRAFT_37297 (A0A0C3D9H6)
  O-phospho-L-serine + 2-oxoglutarate = 3-phosphooxypyruvate + L-glutamate [RHEA:14329]
Step 2 of 3: phosphoserine transaminase (EC 2.6.1.52). Genes: OIDMADRAFT_178559 (A0A0C3CUJ4)
  O-phospho-L-serine + 2-oxoglutarate = 3-phosphooxypyruvate + L-glutamate [RHEA:14329]
  4-(phosphooxy)-L-threonine + 2-oxoglutarate = (R)-3-hydroxy-2-oxo-4-phosphooxybutanoate + L-glutamate [RHEA:16573]

Not placed at a step:
Other members. Genes: OIDMADRAFT_116600 (A0A0C3HNA1)
